MapMan bin: Protein modification > targeting peptide maturation > plastid > plastidic signal peptidase (PLSP/TPP)
Species: Oropetium thomaeum
Database: MapMan bin assignment (PLAZA 5.0)
Identifier: 18.11.3.4
Parent bin: Protein modification > targeting peptide maturation > plastid

Genes assigned to this bin (4):
Ot_Chr4_g07672, Ot_Chr1_g19103, Ot_Chr1_g24928, Ot_Chr2_g05706
